Organism: Brucella oryzae. Proteins placed by automatic annotation (unreviewed entries).

Sub-pathway: UDP-N-acetyl-alpha-D-glucosamine from N-acetyl-alpha-D-glucosamine 1-phosphate
Step 1 of 1: UDP-N-acetylglucosamine diphosphorylase (EC 2.7.7.23); glucosamine-1-phosphate N-acetyltransferase (EC 2.3.1.157). Genes: glmU (C3731_17985, A0A2S7IW97)
  N-acetyl-alpha-D-glucosamine 1-phosphate + UTP + H(+) = UDP-N-acetyl-alpha-D-glucosamine + diphosphate [RHEA:13509]
  alpha-D-glucosamine 1-phosphate + acetyl-CoA = N-acetyl-alpha-D-glucosamine 1-phosphate + CoA + H(+) [RHEA:13725]

Pathway: UDP-N-acetyl-alpha-D-glucosamine biosynthesis (nucleotide-sugar biosynthesis) in Brucella oryzae.
